A KEGG organism pathway
Organism: Phaseolus vulgaris (common bean) (Eukaryotes > Plants > Eudicots > Pea family)
The steps and any description are KEGG's general ones. This genome's genes are matched to them by orthology.

Reactions
  Succinate + Quinone => Fumarate + Hydroquinone. Quinone + Succinate <=> Hydroquinone + Fumarate (R02164, EC 1.3.5.1). Catalysed by succinate dehydrogenase (ubiquinone) flavoprotein subunit: 137808384, 137810218; succinate dehydrogenase (ubiquinone) iron-sulfur subunit: 137827285; succinate dehydrogenase (ubiquinone) cytochrome b560 subunit: 137823745, 137830979; succinate dehydrogenase (ubiquinone) subunit 4: SDH4 (137821082).
  Ubiquinone + NADH + H+ => Ubiquinol + NAD+. Ubiquinone + NADH + H+ + 4 H+ <=> Ubiquinol + NAD+ + 4 H+ (R11945, EC 7.1.1.2). Catalysed by NADH-ubiquinone oxidoreductase chain 1: nad1 (42317462); NADH-ubiquinone oxidoreductase chain 2: nad2 (42317461); NADH-ubiquinone oxidoreductase chain 3: nad3 (42317442); NADH-ubiquinone oxidoreductase chain 4: nad4 (42317460); NADH-ubiquinone oxidoreductase chain 4L: nad4L (42317452); NADH-ubiquinone oxidoreductase chain 5: 137835347, nad5 (42317413); NADH-ubiquinone oxidoreductase chain 6: nad6 (42317445); NADH dehydrogenase (ubiquinone) Fe-S protein 1: EMB1467 (137814949); NADH dehydrogenase (ubiquinone) Fe-S protein 2: nad7 (42317437); NADH dehydrogenase (ubiquinone) Fe-S protein 3: nad9 (42317411); NADH dehydrogenase (ubiquinone) Fe-S protein 7: 137816617, 137823107; NADH dehydrogenase (ubiquinone) Fe-S protein 8: 137832604; NADH dehydrogenase (ubiquinone) flavoprotein 1: CI51 (137827514); NADH dehydrogenase (ubiquinone) flavoprotein 2: 137836053; NAD(P)H-quinone oxidoreductase subunit 1: ndhA (4961812); NAD(P)H-quinone oxidoreductase subunit 2: 137839364, ndhB (4961767), ndhB (5075325); NAD(P)H-quinone oxidoreductase subunit 3: ndhC (4961744); NAD(P)H-quinone oxidoreductase subunit 4: ndhD (4961794); NAD(P)H-quinone oxidoreductase subunit 4L: ndhE (4961802); NAD(P)H-quinone oxidoreductase subunit 5: ndhF (4961771); NAD(P)H-quinone oxidoreductase subunit 6: ndhG (4961800); NAD(P)H-quinone oxidoreductase subunit H: ndhH (4961784); NAD(P)H-quinone oxidoreductase subunit I: ndhI (4961782); NAD(P)H-quinone oxidoreductase subunit J: ndhJ (4961742); NAD(P)H-quinone oxidoreductase subunit K: ndhK (4961743).
  Ubiquinone + Succinate <=> Ubiquinol + Fumarate (R13223, EC 1.3.5.1). Catalysed by succinate dehydrogenase (ubiquinone) flavoprotein subunit: 137808384, 137810218; succinate dehydrogenase (ubiquinone) iron-sulfur subunit: 137827285.

Other genes on the map
  FRO1 (137808216): NADH dehydrogenase [ubiquinone] iron-sulfur protein 4, mitochondrial [K03937]
  137814743: NADH dehydrogenase [ubiquinone] iron-sulfur protein 5-B [K03938]
  137811391: NADH dehydrogenase [ubiquinone] iron-sulfur protein 6, mitochondrial [K03939]
  137824302: NADH dehydrogenase [ubiquinone] 1 alpha subcomplex subunit 1 [K03945]
  137821099: NADH dehydrogenase [ubiquinone] 1 alpha subcomplex subunit 2 [K03946]
  137837532: probable NADH dehydrogenase [ubiquinone] 1 alpha subcomplex subunit 5, mitochondrial [K03949]
  137811355: NADH dehydrogenase [ubiquinone] 1 alpha subcomplex subunit 6 [K03950]
  137818400: NADH dehydrogenase [ubiquinone] 1 alpha subcomplex subunit 8-B [K03952]
  137828947: NADH dehydrogenase [ubiquinone] 1 alpha subcomplex subunit 9, mitochondrial [K03953]
  MTACP2 (137823828): acyl carrier protein 2, mitochondrial [K03955]
  MTACP-1 (137827225): acyl carrier protein 1, mitochondrial [K03955]
  MTACP3 (137832140): acyl carrier protein 3, mitochondrial isoform X1 [K03955]
  137810319: probable NADH dehydrogenase [ubiquinone] 1 alpha subcomplex subunit 12 [K11352]
  137830433: NADH dehydrogenase [ubiquinone] 1 alpha subcomplex subunit 13-A [K11353]
  137829612: NADH dehydrogenase [ubiquinone] 1 beta subcomplex subunit 7 [K03963]
  CIB22 (137821855): NADH dehydrogenase [ubiquinone] 1 beta subcomplex subunit 9 [K03965]
  137838027: NADH dehydrogenase [ubiquinone] 1 beta subcomplex subunit 10-B [K03966]
  137811570: internal alternative NAD(P)H-ubiquinone oxidoreductase A1, mitochondrial-like [K03885; EC 1.6.5.9]
  NDB3 (137811970): external alternative NAD(P)H-ubiquinone oxidoreductase B2, mitochondrial-like [K03885; EC 1.6.5.9]
  137811987: internal alternative NAD(P)H-ubiquinone oxidoreductase A2, mitochondrial-like [K03885; EC 1.6.5.9]
  137820896: external alternative NAD(P)H-ubiquinone oxidoreductase B1, mitochondrial-like isoform X1 [K03885; EC 1.6.5.9]
  137823079: external alternative NAD(P)H-ubiquinone oxidoreductase B3, mitochondrial-like [K03885; EC 1.6.5.9]
  137825672: internal alternative NAD(P)H-ubiquinone oxidoreductase A1, mitochondrial-like [K03885; EC 1.6.5.9]
  137832656: external alternative NAD(P)H-ubiquinone oxidoreductase B2, mitochondrial-like [K03885; EC 1.6.5.9]
  137813603: cytochrome b-c1 complex subunit Rieske-4, mitochondrial-like [K00411; EC 7.1.1.8]
  137837252: cytochrome b-c1 complex subunit Rieske-4, mitochondrial-like [K00411; EC 7.1.1.8]
  cob (42317450): apocytochrome b [K00412]
  137823349: cytochrome c1-2, heme protein, mitochondrial [K00413]
  137837133: cytochrome c1-2, heme protein, mitochondrial-like [K00413]
  137832823: cytochrome b-c1 complex subunit 6-1, mitochondrial-like [K00416]
  137813342: cytochrome b-c1 complex subunit 7-2, mitochondrial-like [K00417]
  137814578: cytochrome b-c1 complex subunit 9, mitochondrial [K00419]
  COX10 (137828052): protoheme IX farnesyltransferase, mitochondrial [K02257; EC 2.5.1.141]
  cox3 (42317431): cytochrome c oxidase subunit 3 [K02262]
  cox1 (42317455): cytochrome c oxidase subunit 1 [K02256; EC 7.1.1.9]
  137822551: cytochrome c oxidase subunit 2, mitochondrial [K02261]
  137819623: putative cytochrome c oxidase subunit 5b-like [K02265]
  137836002: cytochrome c oxidase subunit 5b-2, mitochondrial-like isoform X1 [K02265]
  137808192: cytochrome c oxidase subunit 6a, mitochondrial [K02266]
  137807397: cytochrome c oxidase subunit 6b-2 [K02267]
  137809965: cytochrome c oxidase subunit 6b-3 isoform X1 [K02267]
  137826835: cytochrome c oxidase subunit 6b-1-like [K02267]
  137814932: cytochrome c oxidase assembly protein COX11, mitochondrial [K02258]
  COX15 (137823776): heme A synthase COX15 [K02259; EC 1.17.99.9]
  137838178: cytochrome c oxidase copper chaperone 1-like [K02260]
  137810288: cytochrome c-like [K08738]
  137826538: cytochrome c [K08738]
  atpA (4961755): ATP synthase CF1 alpha subunit [K02111; EC 7.1.2.2, 7.2.2.1]
  atpB (4961749): ATP synthase CF1 beta subunit [K02112; EC 7.1.2.2, 7.2.2.1]
  137831234: ATP synthase gamma chain, chloroplastic-like [K02115]
  137832234: ATP synthase gamma chain, chloroplastic [K02115]
  ATPD (137807971): ATP synthase delta chain, chloroplastic [K02113]
  atpE (4961745): ATP synthase CF1 epsilon subunit [K02114]
  137808415: ATP synthase subunit a, chloroplastic [K02108]
  atpI (4961765): ATP synthase CF0 A subunit [K02108]
  PDE334 (137823061): ATP synthase subunit b', chloroplastic [K02109]
  atp8 (42317443): ATPase subunit 8 [K02109]
  atpF (4961760): ATP synthase CF0 B subunit [K02109]
  atpH (4961797): ATP synthase CF0 C subunit [K02110]
  atp1 (42317451): ATPase subunit 1 [K02132]
  137828074: ATP synthase subunit beta, mitochondrial [K02133; EC 7.1.2.2]
  ATP3 (137823120): ATP synthase subunit gamma, mitochondrial [K02136]
  137812741: ATP synthase subunit delta', mitochondrial [K02134]
  137825939: ATP synthase subunit epsilon, mitochondrial [K02135]
  ATP5 (137834745): ATP synthase subunit O, mitochondrial [K02137]
  atp6 (42317415): ATPase subunit 6 [K02126]
  137835346: LOW QUALITY PROTEIN: ATP synthase subunit 9, mitochondrial [K02128]
  atp9 (42317438): ATPase subunit 9 [K02128]
  ATPQ (137830519): ATP synthase subunit d, mitochondrial [K02138]
  137812794: uncharacterized protein [K02140]
  137812796: uncharacterized protein [K02140]
  137835870: uncharacterized protein [K02140]
  VHA-A (137819609): V-type proton ATPase catalytic subunit A [K02145; EC 7.1.2.2]
  137823701: V-type proton ATPase subunit B3-like isoform X1 [K02147]
  137828178: V-type proton ATPase subunit B 1 [K02147]
  137813627: V-type proton ATPase subunit C-like [K02148]
  137837264: V-type proton ATPase subunit C-like [K02148]
  137819576: V-type proton ATPase subunit D [K02149]
  137812708: V-type proton ATPase subunit E-like isoform X1 [K02150]
  137820308: V-type proton ATPase subunit E-like [K02150]
  137820309: V-type proton ATPase subunit E-like [K02150]
  137822435: V-type proton ATPase subunit E2-like [K02150]
  137811675: V-type proton ATPase subunit F [K02151]
  137814451: V-type proton ATPase subunit G-like [K02152]
  137826593: V-type proton ATPase subunit G 1-like [K02152]
  137830265: V-type proton ATPase subunit G1-like [K02152]
  137808366: V-type proton ATPase subunit H [K02144]
  137811604: V-type proton ATPase subunit a2-like [K02154]
  137820252: V-type proton ATPase subunit a1-like isoform X1 [K02154]
  VHA-A2 (137822222): V-type proton ATPase subunit a3 [K02154]
  VHA-A1 (137835762): V-type proton ATPase subunit a1 [K02154]
  137808446: V-type proton ATPase 16 kDa proteolipid subunit-like [K02155]
  137810716: V-type proton ATPase 16 kDa proteolipid subunit [K02155]
  137810987: V-type proton ATPase 16 kDa proteolipid subunit-like isoform X1 [K02155]
  137823034: V-type proton ATPase 16 kDa proteolipid subunit-like [K02155]
  137823321: V-type proton ATPase 16 kDa proteolipid subunit-like [K02155]
  137813354: V-type proton ATPase subunit c''2 [K03661]
  137826622: V-type proton ATPase subunit d2 [K02146]
  137831279: V-type proton ATPase subunit e1 [K02153]
  137807318: plasma membrane ATPase 4 [K01535; EC 7.1.2.1]
  137807472: ATPase 8, plasma membrane-type [K01535; EC 7.1.2.1]
  137807803: ATPase 11, plasma membrane-type-like [K01535; EC 7.1.2.1]
  137813403: plasma membrane ATPase 4-like [K01535; EC 7.1.2.1]
  137818629: plasma membrane ATPase 1-like [K01535; EC 7.1.2.1]
  137819428: plasma membrane ATPase-like [K01535; EC 7.1.2.1]
  137820292: ATPase 11, plasma membrane-type [K01535; EC 7.1.2.1]
  137820594: plasma membrane ATPase 4-like [K01535; EC 7.1.2.1]
  HA5 (137820676): plasma membrane ATPase 4-like [K01535; EC 7.1.2.1]
  137822539: ATPase 10, plasma membrane-type-like [K01535; EC 7.1.2.1]
  137822612: ATPase 8, plasma membrane-type-like [K01535; EC 7.1.2.1]
  HA9 (137836066): ATPase 9, plasma membrane-type [K01535; EC 7.1.2.1]
  137836866: ATPase 11, plasma membrane-type-like isoform X1 [K01535; EC 7.1.2.1]
  PPA2 (137810247): soluble inorganic pyrophosphatase 1-like [K01507; EC 3.6.1.1]
  137814380: soluble inorganic pyrophosphatase 4-like isoform X1 [K01507; EC 3.6.1.1]
  137818661: soluble inorganic pyrophosphatase 1 isoform X1 [K01507; EC 3.6.1.1]
  137820127: soluble inorganic pyrophosphatase 3 [K01507; EC 3.6.1.1]
  137829502: soluble inorganic pyrophosphatase 4 [K01507; EC 3.6.1.1]
  PPA6 (137832721): soluble inorganic pyrophosphatase 6, chloroplastic [K01507; EC 3.6.1.1]

Compounds on the reference map, across all species
H2O; ATP; NAD+; NADH; Oxygen; ADP; Orthophosphate; Diphosphate; Succinate; H+; Fumarate; Triphosphate

This pathway is Oxidative phosphorylation - Phaseolus vulgaris (common bean).
KEGG pathway pvu00190
Class: Metabolism > Energy metabolism

Modules complete in this genome
  NADH:ubiquinone oxidoreductase, mitochondria (M00142)
  NADH dehydrogenase (ubiquinone) Fe-S protein/flavoprotein complex, mitochondria (M00143)
  NAD(P)H:quinone oxidoreductase, chloroplasts and cyanobacteria (M00145)
  Succinate dehydrogenase (ubiquinone) (M00148)
  Cytochrome bc1 complex respiratory unit (M00151)
  F-type ATPase, prokaryotes and chloroplasts (M00157)
